Tetrahydrofolate interconversion in Haloferax gibbonsii ATCC 33959

Class: One-carbon metabolism. Proteins placed by automatic annotation (unreviewed entries).

Member: glycine hydroxymethyltransferase (EC 2.1.2.1). Genes: glyA (C454_08314, M0HD45), glyA (C454_02445, M0HMF6)
  (6R)-5,10-methylene-5,6,7,8-tetrahydrofolate + glycine + H2O = (6S)-5,6,7,8-tetrahydrofolate + L-serine [RHEA:15481]
Member: methylenetetrahydrofolate dehydrogenase (NADP(+)) (EC 1.5.1.5); methenyltetrahydrofolate cyclohydrolase (EC 3.5.4.9). Genes: folD (C454_08299, M0HEX6)
  (6R)-5,10-methylene-5,6,7,8-tetrahydrofolate + NADP(+) = (6R)-5,10-methenyltetrahydrofolate + NADPH [RHEA:22812]
  (6R)-5,10-methenyltetrahydrofolate + H2O = (6R)-10-formyltetrahydrofolate + H(+) [RHEA:23700]
